Vesicle trafficking > post-Golgi trafficking > vesicle tethering > RAB-GTPase membrane association > RAB-GDI displacement factor (GDF) activities > B-G-class Rab-GDF protein
Actinidia chinensis, MapMan bin assignment (PLAZA 5.0)

Identifier: 22.3.4.4.3.2
Parent bin: Vesicle trafficking > post-Golgi trafficking > vesicle tethering > RAB-GTPase membrane association > RAB-GDI displacement factor (GDF) activities

Genes assigned to this bin (16):
Actinidia19987, Actinidia09023, Actinidia00655, Actinidia40091, Actinidia08288, Actinidia29069, Actinidia11551, Actinidia19990, Actinidia32141, Actinidia19988, Actinidia20768, Actinidia32543, Actinidia24946, Actinidia24809, Actinidia39117, Actinidia31530
